L-valine biosynthesis in Coptis chinensis

Class: Amino-acid biosynthesis. Proteins placed by automatic annotation (unreviewed entries).

Sub-pathway: L-valine from pyruvate
Step 1 of 4: acetolactate synthase (EC 2.2.1.6). Genes: IFM89_010397 (A0A835H247), IFM89_000954 (A0A835IJN0)
  2 pyruvate + H(+) = (2S)-2-acetolactate + CO2 [RHEA:25249]
Step 2 of 4: ketol-acid reductoisomerase (NADP(+)) (EC 1.1.1.86); ketol-acid reductoisomerase [NAD(P)(+)] (EC 1.1.1.383). Genes: IFM89_005502 (A0A835LB08)
  (2R)-2,3-dihydroxy-3-methylbutanoate + NADP(+) = (2S)-2-acetolactate + NADPH + H(+) [RHEA:22068]
  (2R,3R)-2,3-dihydroxy-3-methylpentanoate + NADP(+) = (S)-2-ethyl-2-hydroxy-3-oxobutanoate + NADPH + H(+) [RHEA:13493]

Not placed at a step:
Other members. Genes: IFM89_027707 (A0A835HYE9), IFM89_008292 (A0A835I6K7)
